Organism: Cynopterus sphinx. Proteins placed by automatic annotation (unreviewed entries).

Member: glycogen(starch) synthase (EC 2.4.1.11). Genes: Gys2 (W8P5S8)
  [(1->4)-alpha-D-glucosyl](n) + UDP-alpha-D-glucose = [(1->4)-alpha-D-glucosyl](n+1) + UDP + H(+) [RHEA:18549]

Pathway: glycogen biosynthesis (glycan biosynthesis) in Cynopterus sphinx.
